Pentose phosphate pathway in Stieleria varia

Class: Carbohydrate degradation. Proteins placed by automatic annotation (unreviewed entries).

Sub-pathway: D-glyceraldehyde 3-phosphate and beta-D-fructose 6-phosphate from D-ribose 5-phosphate and D-xylulose 5-phosphate (non-oxidative stage)
Step 2 of 3: transaldolase (EC 2.2.1.2). Genes: tal_2 (Pla52n_47420, A0A5C6ADV4)
  D-sedoheptulose 7-phosphate + D-glyceraldehyde 3-phosphate = D-erythrose 4-phosphate + beta-D-fructose 6-phosphate [RHEA:17053]

Sub-pathway: D-ribulose 5-phosphate from D-glucose 6-phosphate (oxidative stage)
Step 1 of 3: glucose-6-phosphate dehydrogenase (NADP(+)) (EC 1.1.1.49); glucose-6-phosphate dehydrogenase [NAD(P)(+)] (EC 1.1.1.363). Genes: zwf (Pla52n_47130, A0A5C6AQ33)
  D-glucose 6-phosphate + NADP(+) = 6-phospho-D-glucono-1,5-lactone + NADPH + H(+) [RHEA:15841]
Step 2 of 3: 6-phosphogluconolactonase (EC 3.1.1.31). Genes: pgl_2 (Pla52n_36860, A0A5C6ASG6)
  6-phospho-D-glucono-1,5-lactone + H2O = 6-phospho-D-gluconate + H(+) [RHEA:12556]
Step 3 of 3: phosphogluconate dehydrogenase (NADP(+)-dependent, decarboxylating) (EC 1.1.1.44). Genes: gndA (Pla52n_56270, A0A5C6A2P1)
  6-phospho-D-gluconate + NADP(+) = D-ribulose 5-phosphate + CO2 + NADPH [RHEA:10116]
